EMBL GEMs Desulfuribacillus stibiiarsenatis MLFW 2: Glycerophospholipid metabolism
Organism: Desulfuribacillus stibiiarsenatis MLFW 2
83 reactions and 10 genes.
The model file names no subsystems; reactions are grouped by the subsystem or pathway that their identifiers have in BiGG, VMH, KEGG or MetaCyc, so a group may be only a fragment of its pathway.

- 2-Acyl-sn-glycero-3-phosphoglycerol (n-C12:0) + ATP + Dodecanoate (n-C12:0) → AMP + Phosphatidylglycerol (didodecanoyl, n-C12:0) + Diphosphate in the cytosol. 2-acyl-glycerophospho-glycerol acyltransferase (n-C12:0), no gene assigned.
- 2-Acyl-sn-glycero-3-phosphoglycerol (n-C14:0) + ATP + Tetradecanoate (n-C14:0) → AMP + Phosphatidylglycerol (ditetradecanoyl, n-C14:0) + Diphosphate in the cytosol. 2-acyl-glycerophospho-glycerol acyltransferase (n-C14:0), no gene assigned.
- 2-Acyl-sn-glycero-3-phosphoglycerol (n-C16:0) + ATP + Hexadecanoate (n-C16:0) → AMP + Phosphatidylglycerol (dihexadecanoyl, n-C16:0) + Diphosphate in the cytosol. 2-acyl-glycerophospho-glycerol acyltransferase (n-C16:0), no gene assigned.
- 2-Acyl-sn-glycero-3-phosphoglycerol (n-C18:0) + ATP + Octadecanoate (n-C18:0) → AMP + Phosphatidylglycerol (dioctadecanoyl, n-C18:0) + Diphosphate in the cytosol. 2-acyl-glycerophospho-glycerol acyltransferase (n-C18:0), no gene assigned.
- 2-Acyl-sn-glycero-3-phosphoglycerol (n-C18:1) + ATP + Octadecenoate (n-C18:1) → AMP + Phosphatidylglycerol (dioctadec-11-enoyl, n-C18:1) + Diphosphate in the cytosol. 2-acyl-glycerophospho-glycerol acyltransferase (n-C18:1), no gene assigned.
- Dodecanoyl-ACP (n-C12:0ACP) + H+ + Phosphate → Acyl carrier protein + Dodecanoly-phosphate (n-C12:0) in the cytosol. Acyl-(acyl carrier protein):phosphate acyltransferase (C12:0), encoded by WP_069701858.1.
- Dodecanoly-phosphate (n-C12:0) + Glycerol 3-phosphate → 1-dodecanoyl-sn-glycerol 3-phosphate + H+ + Phosphate in the cytosol. Acyl-phosphate:glycerol-3-phosphate acyltransferase (C12:0), encoded by WP_069702881.1.
- 1-dodecanoyl-sn-glycerol 3-phosphate + Dodecanoyl-ACP (n-C12:0ACP) → Acyl carrier protein + 1,2-didodecanoyl-sn-glycerol 3-phosphate in the cytosol. 1-tetradecanoyl-sn-glycerol 3-phosphate O-acyltransferase (n-C12:0) (EC 2.3.1.51), encoded by WP_069700975.1.
- CTP + H+ + 1,2-didodecanoyl-sn-glycerol 3-phosphate → CDP-1,2-didodecanoylglycerol + Diphosphate in the cytosol. CDP-diacylglycerol synthetase (n-C12:0) (EC 2.7.7.41), encoded by WP_069701944.1.
- CDP-1,2-didodecanoylglycerol + L-Serine → CMP + H+ + Phosphatidylserine (didodecanoyl, n-C12:0) in the cytosol. Phosphatidylserine syntase (n-C12:0) (EC 2.7.8.8), encoded by WP_069701278.1.
- H+ + Phosphatidylserine (didodecanoyl, n-C12:0) → CO2 + Phosphatidylethanolamine (didodecanoyl, n-C12:0) in the cytosol. Phosphatidylserine decarboxylase (n-C12:0) (EC 4.1.1.65), encoded by WP_069701277.1.
- H+ + Myristoyl-ACP (n-C14:0ACP) + Phosphate → Acyl carrier protein + Tetradecanoyl-phosphate (n-C14:0) in the cytosol. Acyl-(acyl carrier protein):phosphate acyltransferase (C14:0), encoded by WP_069701858.1.
- Glycerol 3-phosphate + Tetradecanoyl-phosphate (n-C14:0) → 1-tetradecanoyl-sn-glycerol 3-phosphate + H+ + Phosphate in the cytosol. Acyl-phosphate:glycerol-3-phosphate acyltransferase (C14:0), encoded by WP_069702881.1.
- 1-tetradecanoyl-sn-glycerol 3-phosphate + Myristoyl-ACP (n-C14:0ACP) → Acyl carrier protein + 1,2-ditetradecanoyl-sn-glycerol 3-phosphate in the cytosol. 1-tetradecanoyl-sn-glycerol 3-phosphate O-acyltransferase (n-C14:0) (EC 2.3.1.51), encoded by WP_069700975.1.
- CTP + H+ + 1,2-ditetradecanoyl-sn-glycerol 3-phosphate → CDP-1,2-ditetradecanoylglycerol + Diphosphate in the cytosol. CDP-diacylglycerol synthetase (n-C14:0) (EC 2.7.7.41), encoded by WP_069701944.1.
- CDP-1,2-ditetradecanoylglycerol + L-Serine → CMP + H+ + Phosphatidylserine (ditetradecanoyl, n-C14:0) in the cytosol. Phosphatidylserine syntase (n-C14:0), encoded by WP_069701278.1.
- H+ + Phosphatidylserine (ditetradecanoyl, n-C14:0) → CO2 + Phosphatidylethanolamine (ditetradecanoyl, n-C14:0) in the cytosol. Phosphatidylserine decarboxylase (n-C14:0), encoded by WP_069701277.1.
- H+ + Phosphate + Cis-tetradec-7-enoyl-[acyl-carrier protein] (n-C14:1) → Acyl carrier protein + Tetradecanoyl-phosphate (n-C14:1) in the cytosol. Acyl-(acyl carrier protein):phosphate acyltransferase (C14:1), encoded by WP_069701858.1.
- H2O + Tetradecanoyl-phosphate (n-C14:1) → 2 H+ + Phosphate + Tetradecenoate (n-C14:1) in the cytosol. Acylphosphatase (C14:1), no gene assigned.
- 2-Acyl-sn-glycero-3-phosphoglycerol (n-C14:1) + ATP + Tetradecenoate (n-C14:1) → AMP + Phosphatidylglycerol (ditetradec-7-enoyl, n-C14:1) + Diphosphate in the cytosol. 2-acyl-glycerophospho-glycerol acyltransferase (n-C14:1), no gene assigned.
- H+ + Palmitoyl-ACP (n-C16:0ACP) + Phosphate → Acyl carrier protein + Hexadecanoyl-phosphate (n-C16:0) in the cytosol. Acyl-(acyl carrier protein):phosphate acyltransferase (C16:0), encoded by WP_069701858.1.
- Glycerol 3-phosphate + Hexadecanoyl-phosphate (n-C16:0) → 1-hexadecanoyl-sn-glycerol 3-phosphate + H+ + Phosphate in the cytosol. Acyl-phosphate:glycerol-3-phosphate acyltransferase (C16:0), encoded by WP_069702881.1.
- 1-hexadecanoyl-sn-glycerol 3-phosphate + Palmitoyl-ACP (n-C16:0ACP) → Acyl carrier protein + 1,2-dihexadecanoyl-sn-glycerol 3-phosphate in the cytosol. 1-hexadecanoyl-sn-glycerol 3-phosphate O-acyltransferase (n-C16:0) (EC 2.3.1.51), encoded by WP_069700975.1.
- CTP + H+ + 1,2-dihexadecanoyl-sn-glycerol 3-phosphate → CDP-1,2-dihexadecanoylglycerol + Diphosphate in the cytosol. CDP-diacylglycerol synthetase (n-C16:0) (EC 2.7.7.41), encoded by WP_069701944.1.
- CDP-1,2-dihexadecanoylglycerol + L-Serine → CMP + H+ + Phosphatidylserine (dihexadecanoyl, n-C16:0) in the cytosol. Phosphatidylserine syntase (n-C16:0) (EC 2.7.8.8), encoded by WP_069701278.1.
- H+ + Phosphatidylserine (dihexadecanoyl, n-C16:0) → CO2 + Phosphatidylethanolamine (dihexadecanoyl, n-C16:0) in the cytosol. Phosphatidylserine decarboxylase (n-C16:0) (EC 4.1.1.65), encoded by WP_069701277.1.
- H+ + Cis-hexadec-9-enoyl-[acyl-carrier protein] (n-C16:1) + Phosphate → Acyl carrier protein + Hexadecanoyl-phosphate (n-C16:1) in the cytosol. Acyl-(acyl carrier protein):phosphate acyltransferase (C16:1), encoded by WP_069701858.1.
- Glycerol 3-phosphate + Hexadecanoyl-phosphate (n-C16:1) → 1-hexadec-9-enoyl-sn-glycerol 3-phosphate + H+ + Phosphate in the cytosol. Acyl-phosphate:glycerol-3-phosphate acyltransferase (C16:1), encoded by WP_069702881.1.
- 1-hexadec-9-enoyl-sn-glycerol 3-phosphate + Cis-hexadec-9-enoyl-[acyl-carrier protein] (n-C16:1) → Acyl carrier protein + 1,2-dihexadec-9-enoyl-sn-glycerol 3-phosphate in the cytosol. 1-hexadec-7-enoyl-sn-glycerol 3-phosphate O-acyltransferase (n-C16:1) (EC 2.3.1.51), encoded by WP_069700975.1.
- CTP + H+ + 1,2-dihexadec-9-enoyl-sn-glycerol 3-phosphate → CDP-1,2-dihexadec-9-enoylglycerol + Diphosphate in the cytosol. CDP-diacylglycerol synthetase (n-C16:1) (EC 2.7.7.41), encoded by WP_069701944.1.
- CDP-1,2-dihexadec-9-enoylglycerol + Glycerol 3-phosphate → CMP + H+ + Phosphatidylglycerophosphate (dihexadec-9-enoyl, n-C16:1) in the cytosol. Phosphatidylglycerol synthase (n-C16:1) (EC 2.7.8.5), no gene assigned.
- H2O + Phosphatidylglycerophosphate (dihexadec-9-enoyl, n-C16:1) → Phosphatidylglycerol (dihexadec-9-enoyl, n-C16:1) + Phosphate in the cytosol. Phosphatidylglycerol phosphate phosphatase (n-C16:1) (EC 3.1.3.27), no gene assigned.
- H+ + Octadecanoyl-ACP (n-C18:0ACP) + Phosphate → Acyl carrier protein + Octadecanoyl-phosphate (n-C18:0) in the cytosol. Acyl-(acyl carrier protein):phosphate acyltransferase (C18:0), encoded by WP_069701858.1.
- Glycerol 3-phosphate + Octadecanoyl-phosphate (n-C18:0) → 1-octadecanoyl-sn-glycerol 3-phosphate + H+ + Phosphate in the cytosol. Acyl-phosphate:glycerol-3-phosphate acyltransferase (C18:0), encoded by WP_069702881.1.
- 1-octadecanoyl-sn-glycerol 3-phosphate + Octadecanoyl-ACP (n-C18:0ACP) → Acyl carrier protein + 1,2-dioctadecanoyl-sn-glycerol 3-phosphate in the cytosol. 1-octadecanoyl-sn-glycerol 3-phosphate O-acyltransferase (n-C18:0) (EC 2.3.1.51), encoded by WP_069700975.1.
- CTP + H+ + 1,2-dioctadecanoyl-sn-glycerol 3-phosphate → CDP-1,2-dioctadecanoylglycerol + Diphosphate in the cytosol. CDP-diacylglycerol synthetase (n-C18:0) (EC 2.7.7.41), encoded by WP_069701944.1.
- CDP-1,2-dioctadecanoylglycerol + L-Serine → CMP + H+ + Phosphatidylserine (dioctadecanoyl, n-C18:0) in the cytosol. Phosphatidylserine syntase (n-C18:0) (EC 2.7.8.8), encoded by WP_069701278.1.
- H+ + Phosphatidylserine (dioctadecanoyl, n-C18:0) → CO2 + Phosphatidylethanolamine (dioctadecanoyl, n-C18:0) in the cytosol. Phosphatidylserine decarboxylase (n-C18:0) (EC 4.1.1.65), encoded by WP_069701277.1.
- H+ + Cis-octadec-11-enoyl-[acyl-carrier protein] (n-C18:1) + Phosphate → Acyl carrier protein + Octadecanoyl-phosphate (n-C18:1) in the cytosol. Acyl-(acyl carrier protein):phosphate acyltransferase (C18:1), encoded by WP_069701858.1.
- Glycerol 3-phosphate + Octadecanoyl-phosphate (n-C18:1) → 1-octadec-11-enoyl-sn-glycerol 3-phosphate + H+ + Phosphate in the cytosol. Acyl-phosphate:glycerol-3-phosphate acyltransferase (C18:1), encoded by WP_069702881.1.
- 1-octadec-11-enoyl-sn-glycerol 3-phosphate + Cis-octadec-11-enoyl-[acyl-carrier protein] (n-C18:1) → Acyl carrier protein + 1,2-dioctadec-11-enoyl-sn-glycerol 3-phosphate in the cytosol. 1-octadec-7-enoyl-sn-glycerol 3-phosphate O-acyltransferase (n-C18:1) (EC 2.3.1.51), encoded by WP_069700975.1.
- CTP + H+ + 1,2-dioctadec-11-enoyl-sn-glycerol 3-phosphate → CDP-1,2-dioctadec-11-enoylglycerol + Diphosphate in the cytosol. CDP-diacylglycerol synthetase (n-C18:1) (EC 2.7.7.41), encoded by WP_069701944.1.
- CDP-1,2-dioctadec-11-enoylglycerol + L-Serine → CMP + H+ + Phosphatidylserine (dioctadec-11-enoyl, n-C18:1) in the cytosol. Phosphatidylserine syntase (n-C18:1) (EC 2.7.8.8), encoded by WP_069701278.1.
- H+ + Phosphatidylserine (dioctadec-11-enoyl, n-C18:1) → CO2 + Phosphatidylethanolamine (dioctadec-11-enoyl, n-C18:1) in the cytosol. Phosphatidylserine decarboxylase (n-C18:1) (EC 4.1.1.65), encoded by WP_069701277.1.
- 2-Acyl-sn-glycero-3-phosphoglycerol (n-C16:1) + H2O → Glycerophosphoglycerol + H+ + Hexadecenoate (n-C16:1) in the cytosol. Lysophospholipase L2 (2-acylglycerophosphoglycerol, n-C16:1), no gene assigned.
- Glycerophosphoglycerol + H2O → Glycerol + Glycerol 3-phosphate + H+ in the cytosol. Glycerophosphodiester phosphodiesterase (Glycerophosphoglycerol) (EC 3.1.4.46), encoded by WP_069702721.1.
- Dodecanoyl-ACP (n-C12:0ACP) + Glycerol 3-phosphate → 1-dodecanoyl-sn-glycerol 3-phosphate + Acyl carrier protein in the cytosol. Glycerol-3-phosphate acyltransferase (C12:0) (EC 2.3.1.15), encoded by WP_069701858.1.
- Glycerol 3-phosphate + Myristoyl-ACP (n-C14:0ACP) → 1-tetradecanoyl-sn-glycerol 3-phosphate + Acyl carrier protein in the cytosol. Glycerol-3-phosphate acyltransferase (C14:0) (EC 2.3.1.15), encoded by WP_069701858.1.
- Glycerol 3-phosphate + Palmitoyl-ACP (n-C16:0ACP) → 1-hexadecanoyl-sn-glycerol 3-phosphate + Acyl carrier protein in the cytosol. Glycerol-3-phosphate acyltransferase (C16:0) (EC 2.3.1.15), encoded by WP_069701858.1 or WP_069702881.1.
- Glycerol 3-phosphate + Cis-hexadec-9-enoyl-[acyl-carrier protein] (n-C16:1) → 1-hexadec-9-enoyl-sn-glycerol 3-phosphate + Acyl carrier protein in the cytosol. Glycerol-3-phosphate acyltransferase (C16:1) (EC 2.3.1.15), encoded by WP_069701858.1 or WP_069702881.1.
- Glycerol 3-phosphate + Octadecanoyl-ACP (n-C18:0ACP) → 1-octadecanoyl-sn-glycerol 3-phosphate + Acyl carrier protein in the cytosol. Glycerol-3-phosphate acyltransferase (C18:0) (EC 2.3.1.15), encoded by WP_069701858.1 or WP_069702881.1.
- Glycerol 3-phosphate + Cis-octadec-11-enoyl-[acyl-carrier protein] (n-C18:1) → 1-octadec-11-enoyl-sn-glycerol 3-phosphate + Acyl carrier protein in the cytosol. Glycerol-3-phosphate acyltransferase (C18:1) (EC 2.3.1.15), encoded by WP_069701858.1 or WP_069702881.1.
- Glycerol 3-phosphate + NAD+ ⇌ Dihydroxyacetone phosphate + H+ + NADH in the cytosol. Glycerol-3-phosphate dehydrogenase (NAD) (EC 1.1.1.94), encoded by WP_069702435.1 or WP_069702882.1.
- H2O + Phosphatidylglycerol (didodecanoyl, n-C12:0) → 2-Acyl-sn-glycero-3-phosphoglycerol (n-C12:0) + Dodecanoate (n-C12:0) + H+ in the periplasm. Phospholipase A1 (phosphatidylglycerol, n-C12:0) (periplasm), no gene assigned.
- H2O + Phosphatidylglycerol (ditetradecanoyl, n-C14:0) → 2-Acyl-sn-glycero-3-phosphoglycerol (n-C14:0) + H+ + Tetradecanoate (n-C14:0) in the periplasm. Phospholipase A1 (phosphatidylglycerol, n-C14:0) (periplasm), no gene assigned.
- H2O + Phosphatidylglycerol (ditetradec-7-enoyl, n-C14:1) → 2-Acyl-sn-glycero-3-phosphoglycerol (n-C14:1) + H+ + Tetradecenoate (n-C14:1) in the periplasm. Phospholipase A1 (phosphatidylglycerol, n-C14:1) (periplasm), no gene assigned.
- H2O + Phosphatidylglycerol (dihexadecanoyl, n-C16:0) → 2-Acyl-sn-glycero-3-phosphoglycerol (n-C16:0) + H+ + Hexadecanoate (n-C16:0) in the periplasm. Phospholipase A1 (phosphatidylglycerol, n-C16:0) (periplasm), no gene assigned.
- H2O + Phosphatidylglycerol (dihexadec-9-enoyl, n-C16:1) → 2-Acyl-sn-glycero-3-phosphoglycerol (n-C16:1) + H+ + Hexadecenoate (n-C16:1) in the periplasm. Phospholipase A1 (phosphatidylglycerol, n-C16:1) (periplasm), no gene assigned.
- H2O + Phosphatidylglycerol (dioctadecanoyl, n-C18:0) → 2-Acyl-sn-glycero-3-phosphoglycerol (n-C18:0) + H+ + Octadecanoate (n-C18:0) in the periplasm. Phospholipase A1 (phosphatidylglycerol, n-C18:0) (periplasm), no gene assigned.
- H2O + Phosphatidylglycerol (dioctadec-11-enoyl, n-C18:1) → 2-Acyl-sn-glycero-3-phosphoglycerol (n-C18:1) + H+ + Octadecenoate (n-C18:1) in the periplasm. Phospholipase A1 (phosphatidylglycerol, n-C18:1) (periplasm), no gene assigned.
- H2O + 1,2-didodecanoyl-sn-glycerol 3-phosphate → 1-dodecanoyl-sn-glycerol 3-phosphate + Dodecanoate (n-C12:0) + H+ in the periplasm. Phospholipase A2 (phosphatidate, n-C12:0) (periplasm) (EC 3.1.1.4), no gene assigned.
- 1-dodecanoyl-sn-glycerol 3-phosphate + H2O → Dodecanoate (n-C12:0) + Glycerol 3-phosphate + H+ in the periplasm. Lysophospholipase L1 (2-acylglycerophosphotidate, n-C12:0) (periplasm) (EC 3.1.1.5), encoded by WP_069702954.1.
- H2O + 1,2-ditetradecanoyl-sn-glycerol 3-phosphate → 1-tetradecanoyl-sn-glycerol 3-phosphate + H+ + Tetradecanoate (n-C14:0) in the periplasm. Phospholipase A2 (phosphatidate, n-C14:0) (periplasm) (EC 3.1.1.4), no gene assigned.
- 1-tetradecanoyl-sn-glycerol 3-phosphate + H2O → Glycerol 3-phosphate + H+ + Tetradecanoate (n-C14:0) in the periplasm. Lysophospholipase L1 (2-acylglycerophosphotidate, n-C14:0) (periplasm) (EC 3.1.1.5), encoded by WP_069702954.1.
- H2O + 1,2-dihexadecanoyl-sn-glycerol 3-phosphate → 1-hexadecanoyl-sn-glycerol 3-phosphate + H+ + Hexadecanoate (n-C16:0) in the periplasm. Phospholipase A2 (phosphatidate, n-C16:0) (periplasm) (EC 3.1.1.4), no gene assigned.
- 1-hexadecanoyl-sn-glycerol 3-phosphate + H2O → Glycerol 3-phosphate + H+ + Hexadecanoate (n-C16:0) in the periplasm. Lysophospholipase L1 (2-acylglycerophosphotidate, n-C16:0) (periplasm) (EC 3.1.1.5), encoded by WP_069702954.1.
- H2O + 1,2-dihexadec-9-enoyl-sn-glycerol 3-phosphate → 1-hexadec-9-enoyl-sn-glycerol 3-phosphate + H+ + Hexadecenoate (n-C16:1) in the periplasm. Phospholipase A2 (phosphatidate, n-C16:1) (periplasm), no gene assigned.
- 1-hexadec-9-enoyl-sn-glycerol 3-phosphate + H2O → Glycerol 3-phosphate + H+ + Hexadecenoate (n-C16:1) in the periplasm. Lysophospholipase L1 (2-acylglycerophosphotidate, n-C16:1) (periplasm), encoded by WP_069702954.1.
- H2O + 1,2-dioctadecanoyl-sn-glycerol 3-phosphate → 1-octadecanoyl-sn-glycerol 3-phosphate + H+ + Octadecanoate (n-C18:0) in the periplasm. Phospholipase A2 (phosphatidate, n-C18:0) (periplasm) (EC 3.1.1.4), no gene assigned.
- 1-octadecanoyl-sn-glycerol 3-phosphate + H2O → Glycerol 3-phosphate + H+ + Octadecanoate (n-C18:0) in the periplasm. Lysophospholipase L1 (2-acylglycerophosphotidate, n-C18:0) (periplasm) (EC 3.1.1.5), encoded by WP_069702954.1.
- H2O + 1,2-dioctadec-11-enoyl-sn-glycerol 3-phosphate → 1-octadec-11-enoyl-sn-glycerol 3-phosphate + H+ + Octadecenoate (n-C18:1) in the periplasm. Phospholipase A2 (phosphatidate, n-C18:1) (periplasm), no gene assigned.
- 1-octadec-11-enoyl-sn-glycerol 3-phosphate + H2O → Glycerol 3-phosphate + H+ + Octadecenoate (n-C18:1) in the periplasm. Lysophospholipase L1 (2-acylglycerophosphotidate, n-C18:1) (periplasm), encoded by WP_069702954.1.
- H2O + Phosphatidylethanolamine (didodecanoyl, n-C12:0) → 1-Acyl-sn-glycero-3-phosphoethanolamine (n-C12:0) + Dodecanoate (n-C12:0) + H+ in the periplasm. Phospholipase A2 (phosphatidylethanolamine, n-C12:0) (periplasm), no gene assigned.
- 1-Acyl-sn-glycero-3-phosphoethanolamine (n-C12:0) + H2O → Dodecanoate (n-C12:0) + Sn-Glycero-3-phosphoethanolamine + H+ in the periplasm. Lysophospholipase L1 (2-acylglycerophosphoethanolamine, n-C12:0) (periplasm), encoded by WP_069702954.1.
- H2O + Phosphatidylethanolamine (ditetradecanoyl, n-C14:0) → 1-Acyl-sn-glycero-3-phosphoethanolamine (n-C14:0) + H+ + Tetradecanoate (n-C14:0) in the periplasm. Phospholipase A2 (phosphatidylethanolamine, n-C14:0) (periplasm), no gene assigned.
- 1-Acyl-sn-glycero-3-phosphoethanolamine (n-C14:0) + H2O → Sn-Glycero-3-phosphoethanolamine + H+ + Tetradecanoate (n-C14:0) in the periplasm. Lysophospholipase L1 (2-acylglycerophosphoethanolamine, n-C14:0) (periplasm), encoded by WP_069702954.1.
- H2O + Phosphatidylethanolamine (dihexadecanoyl, n-C16:0) → 1-Acyl-sn-glycero-3-phosphoethanolamine (n-C16:0) + H+ + Hexadecanoate (n-C16:0) in the periplasm. Phospholipase A2 (phosphatidylethanolamine, n-C16:0) (periplasm), no gene assigned.
- 1-Acyl-sn-glycero-3-phosphoethanolamine (n-C16:0) + H2O → Sn-Glycero-3-phosphoethanolamine + H+ + Hexadecanoate (n-C16:0) in the periplasm. Lysophospholipase L1 (2-acylglycerophosphoethanolamine, n-C16:0) (periplasm), encoded by WP_069702954.1.
- H2O + Phosphatidylethanolamine (dioctadecanoyl, n-C18:0) → 1-Acyl-sn-glycero-3-phosphoethanolamine (n-C18:0) + H+ + Octadecanoate (n-C18:0) in the periplasm. Phospholipase A2 (phosphatidylethanolamine, n-C18:0) (periplasm), no gene assigned.
- 1-Acyl-sn-glycero-3-phosphoethanolamine (n-C18:0) + H2O → Sn-Glycero-3-phosphoethanolamine + H+ + Octadecanoate (n-C18:0) in the periplasm. Lysophospholipase L1 (2-acylglycerophosphoethanolamine, n-C18:0) (periplasm), encoded by WP_069702954.1.
- H2O + Phosphatidylethanolamine (dioctadec-11-enoyl, n-C18:1) → 1-Acyl-sn-glycero-3-phosphoethanolamine (n-C18:1) + H+ + Octadecenoate (n-C18:1) in the periplasm. Phospholipase A2 (phosphatidylethanolamine, n-C18:1) (periplasm), no gene assigned.
- 1-Acyl-sn-glycero-3-phosphoethanolamine (n-C18:1) + H2O → Sn-Glycero-3-phosphoethanolamine + H+ + Octadecenoate (n-C18:1) in the periplasm. Lysophospholipase L1 (2-acylglycerophosphoethanolamine, n-C18:1) (periplasm), encoded by WP_069702954.1.
- 5 H+ + 3 NADH + Sulfite → 3 H2O + Hydrogen sulfide + 3 NAD+ in the cytosol. Sulfite reductase, no gene assigned.

Genes: WP_069701858.1, WP_069700975.1, WP_069702881.1, WP_069701944.1, WP_069702435.1, WP_069702882.1, WP_069702721.1, WP_069702954.1, WP_069701277.1, WP_069701278.1